Organism: Fusarium graminearum PH-1. Proteins placed by automatic annotation (unreviewed entries).

Sub-pathway: S-adenosyl-L-methionine from L-methionine
Step 1 of 1: methionine adenosyltransferase (EC 2.5.1.6). Genes: FGRAMPH1_01T01095 (I1RA94)
  L-methionine + ATP + H2O = S-adenosyl-L-methionine + phosphate + diphosphate [RHEA:21080]

Not placed at a step:
Other members. Genes: FGRAMPH1_01T23183 (I1RRQ1)

Pathway: S-adenosyl-L-methionine biosynthesis (amino-acid biosynthesis) in Fusarium graminearum PH-1.
